# Glycerolipid metabolism - Candidatus Phytoplasma sacchari
KEGG pathway psah00561
Organism: Candidatus Phytoplasma sacchari (Prokaryotes > Bacteria > Mycoplasmatota > Phytoplasma)
Genes are placed on KEGG's reference pathway by orthology. The organism may not use every step.
Only part of this genome's gene assignments is listed here.
Class: Metabolism > Lipid metabolism

Reactions
1-Acyl-sn-glycerol 3-phosphate => Phosphatidate. Phosphatidate + CoA <=> 1-Acyl-sn-glycerol 3-phosphate + Acyl-CoA (R02241, EC 2.3.1.51). Catalysed by 1-acyl-sn-glycerol-3-phosphate acyltransferase: O7R10_00920.
Acyl phosphate + sn-Glycerol 3-phosphate => 1-Acyl-sn-glycerol 3-phosphate. Acyl phosphate + sn-Glycerol 3-phosphate <=> 1-Acyl-sn-glycerol 3-phosphate + Orthophosphate (R12241, EC 2.3.1.275). Catalysed by acyl phosphate:glycerol-3-phosphate acyltransferase: plsY (O7R10_02390).
Acyl-[acyl-carrier protein] => Acyl phosphate. Acyl-[acyl-carrier protein] + Orthophosphate <=> Acyl phosphate + Acyl-carrier protein (R12240, EC 2.3.1.274). Catalysed by phosphate acyltransferase: plsX (O7R10_01050).
